Carnitine metabolism in Aminobacter aganoensis

Class: Amine and polyamine metabolism. Proteins placed by automatic annotation (unreviewed entries).

Member: carnitine 3-dehydrogenase (EC 1.1.1.108). Genes: GGR00_004648 (A0A7X0FBU5)
  carnitine + NAD(+) = 3-dehydrocarnitine + NADH + H(+) [RHEA:19265]
